Vitamin B6 metabolism - Agrobacterium pusense CFBP5875
KEGG pathway rpus00750
Organism: Agrobacterium pusense CFBP5875 (Prokaryotes > Bacteria > Alphaproteobacteria > Agrobacterium)
Derived from the reference map by orthology, which does not show that the pathway is active here.
Class: Metabolism > Metabolism of cofactors and vitamins

Pyridoxal phosphate biosynthesis, erythrose-4P => pyridoxal-P (module M00124, partly present)
1. D-Erythrose 4-phosphate <=> 4-Phospho-D-erythronate. Reaction R01825. No gene is listed for this step.
2. 4-Phospho-D-erythronate <=> 2-Oxo-3-hydroxy-4-phosphobutanoate. Reaction R04210. No gene is listed for this step.
3. 2-Oxo-3-hydroxy-4-phosphobutanoate <=> O-Phospho-4-hydroxy-L-threonine. O-Phospho-4-hydroxy-L-threonine + 2-Oxoglutarate <=> 2-Oxo-3-hydroxy-4-phosphobutanoate + L-Glutamate (R05085, EC 2.6.1.52). Catalysed by phosphoserine aminotransferase: CFBP5875_17135.
4. O-Phospho-4-hydroxy-L-threonine => 2-Amino-3-oxo-4-phosphonooxybutyrate. O-Phospho-4-hydroxy-L-threonine + NAD+ <=> 2-Amino-3-oxo-4-phosphonooxybutyrate + NADH + H+ (R05681, EC 1.1.1.262). Catalysed by 4-hydroxythreonine-4-phosphate dehydrogenase: pdxA (CFBP5875_04245).
5. 2-Amino-3-oxo-4-phosphonooxybutyrate => 3-Amino-2-oxopropyl phosphate. 2-Amino-3-oxo-4-phosphonooxybutyrate <=> 3-Amino-2-oxopropyl phosphate + CO2 (R07406, EC 1.1.1.262). Catalysed by 4-hydroxythreonine-4-phosphate dehydrogenase: pdxA.
6. 3-Amino-2-oxopropyl phosphate => Pyridoxine phosphate. 3-Amino-2-oxopropyl phosphate + 1-Deoxy-D-xylulose 5-phosphate <=> Pyridoxine phosphate + Orthophosphate + 2 H2O (R05838, EC 2.6.99.2). Catalysed by pyridoxine 5-phosphate synthase: CFBP5875_08585.
7. Pyridoxine phosphate => Pyridoxal phosphate. Pyridoxine phosphate + Oxygen <=> Hydrogen peroxide + Pyridoxal phosphate (R00278, EC 1.4.3.5). Catalysed by pyridoxamine 5'-phosphate oxidase: pdxH (CFBP5875_02325).

Further reactions
O-Phospho-4-hydroxy-L-threonine => 4-Hydroxy-L-threonine. O-Phospho-4-hydroxy-L-threonine + H2O <=> 4-Hydroxy-L-threonine + Orthophosphate (R05086, EC 4.2.3.1). Catalysed by threonine synthase: CFBP5875_02460.
Pyridoxal => Pyridoxal phosphate. ATP + Pyridoxal <=> ADP + Pyridoxal phosphate (R00174, EC 2.7.1.35). Catalysed by pyridoxine kinase: pdxY (CFBP5875_10830).
Pyridoxine <=> Pyridoxal. Pyridoxine + Oxygen <=> Pyridoxal + Hydrogen peroxide (R01711, EC 1.4.3.5). Catalysed by pyridoxamine 5'-phosphate oxidase: pdxH.
Pyridoxine => Pyridoxine phosphate. ATP + Pyridoxine <=> ADP + Pyridoxine phosphate (R01909, EC 2.7.1.35). Catalysed by pyridoxine kinase: pdxY.
Pyridoxamine phosphate => Pyridoxal phosphate. Pyridoxamine phosphate + H2O + Oxygen <=> Pyridoxal phosphate + Ammonia + Hydrogen peroxide (R00277, EC 1.4.3.5). Catalysed by pyridoxamine 5'-phosphate oxidase: pdxH.
Pyridoxamine <=> Pyridoxal. Pyridoxamine + H2O + Oxygen <=> Pyridoxal + Ammonia + Hydrogen peroxide (R01710, EC 1.4.3.5). Catalysed by pyridoxamine 5'-phosphate oxidase: pdxH.
Pyridoxamine => Pyridoxamine phosphate. ATP + Pyridoxamine <=> ADP + Pyridoxamine phosphate (R02493, EC 2.7.1.35). Catalysed by pyridoxine kinase: pdxY.
